1852388.3 (emmamglass/ProbioticsAndWomensHealth): Peptidoglycan biosynthesis
Organism: Leptotrichia massiliensis
8 reactions and 11 genes.
The model file names no subsystems; reactions are grouped by the subsystem or pathway that their identifiers have in BiGG, VMH, KEGG or MetaCyc, so a group may be only a fragment of its pathway.
The model names genes by KEGG entries, such as stk:STP_1355. These are probably homologs, not this organism's own genes.

1. Undecaprenyl-diphosphate phosphohydrolase, EC 3.6.1.27
   Bactoprenyl diphosphate + H2O → Undecaprenylphosphate + Phosphate + 2 H+  (cytosol)
   Genes: stk:STP_1355 or lhf:JCM16775_2146 or tmai:FVE67_06405 or lhf:JCM16775_2339

2. Udpmurac(Oyl-L-Ala-D-Gamma-Glu-L-Lys-D-Ala-D-Ala):Undecaprenyl-Phosphate Phospho-N-Acetylmuramoyl-Pentapeptide-Transferase, EC 2.7.8.13
   UDPMurAc(oyl-L-Ala-D-gamma-Glu-L-Lys-D-Ala-D-Ala) + Undecaprenylphosphate ⇌ MurAc(oyl-L-Ala-D-gamma-Glu-L-Lys-D-Ala-D-Ala)-diphospho- undecaprenol + UMP  (cytosol)
   Genes: lhg:JMUB5056_0091

3. Udp-N-Acetylmuramoyl-L-Alanyl-Gamma-D-Glutamyl-Meso-2,6-Diaminopimeloyl-D-Alanyl-D-Alanine:Undecaprenyl-Phosphate Phospho-N-Acetylmuramoyl-Pentapeptide-Transferase, EC 2.7.8.13
   Undecaprenylphosphate + UDP-N-acetylmuramoyl-L-alanyl-D-glutamyl-6-carboxy-L-lysyl-D-alanyl- D-alanine ⇌ Undecaprenyl-diphospho-N-acetylmuramoyl-L-alanyl-D-glutamyl-meso-2-6-diaminopimeloyl-D-alanyl-D-alanine + UMP  (cytosol)
   Genes: lhg:JMUB5056_0091

4. Udp-N-Acetyl-D-Glucosamine:Undecaprenyl-Diphospho-N-Acetylmuramoyl-L-Alanyl-Gamma-D-Glutamyl-Meso-2,6-Diaminopimeloyl-D-Alanyl-D-Alanine 4-Beta-N-Acetylglucosaminlytransferase, EC 2.4.1.227
   Undecaprenyl-diphospho-N-acetylmuramoyl-L-alanyl-D-glutamyl-meso-2-6-diaminopimeloyl-D-alanyl-D-alanine + UDP-N-acetylglucosamine ⇌ Undecaprenyl-diphospho-N-acetylmuramoyl--N-acetylglucosamine-L-ala-D-glu-meso-2-6-diaminopimeloyl-D-ala-D-ala + UDP  (cytosol)
   Genes: lhf:JCM16775_2358

5. Udp-N-Acetyl-D-Glucosamine:N-Acetyl-Alpha-D-Muramyl(Oyl-L-Ala-Gamma-D-Glu-L-Lys-D-Ala-D-Ala)-Diphosphoundecaprenol 4-Beta-N-Acetylglucosaminlytransferase, EC 2.4.1.227
   UDP-N-acetylglucosamine + MurAc(oyl-L-Ala-D-gamma-Glu-L-Lys-D-Ala-D-Ala)-diphospho- undecaprenol ⇌ Undecaprenyl-diphospho-N-acetylmuramoyl-(N-acetylglucosamine)-L-alanyl-gamma-D-glutamyl-L-lysyl-D-alanyl-D-alanine + UDP  (cytosol)
   Genes: lhf:JCM16775_2358

6. Udp-N-Acetylmuramoyl-L-Alanyl-D-Glutamyl-L-Lysine:Alanyl-D-Alanine Ligase (Adp-Forming), EC 6.3.2.10
   UDP-N-acetylmuramoyl-L-alanyl-D-glutamyl-L-lysine + ATP + Ala-Ala ⇌ UDP-N-acetylmuramoyl-L-alanyl-D-glutamyl-L-lysyl-D-alanyl-D-alanine + ADP + Phosphate + H+  (cytosol)
   Genes: dsf:UWK_01734 or lhg:JMUB5056_0090 or hmo:HM1_1592 or thu:AC731_011185 or halk:CUU95_12670

7. UDP-N-acetylmuramoyl-L-alanyl-D-glutamate:L-lysine ligase, EC 6.3.2.7
   ATP + L-Lysine + UDP-N-acetylmuramoyl-L-alanyl-D-glutamate → UDP-N-acetylmuramoyl-L-alanyl-gamma-D-glutamyl-L-lysine + ADP + Phosphate + H+  (cytosol)

8. UDP-N-acetylmuramoyl-L-alanyl-D-glutamyl-L-lysine:alanyl-D-alanine, EC 6.3.2.10
   UDP-N-acetylmuramoyl-L-alanyl-gamma-D-glutamyl-L-lysine + ATP + Ala-Ala → UDPMurAc(oyl-L-Ala-D-gamma-Glu-L-Lys-D-Ala-D-Ala) + ADP + Phosphate + H+  (cytosol)